L-valine degradation in Nocardia aurantiaca

Class: Amino-acid degradation. Proteins placed by automatic annotation (unreviewed entries).

Member: 3-hydroxyisobutyrate dehydrogenase (EC 1.1.1.31). Genes: mmsB (GLP40_03275, A0A6I3KR83)
  3-hydroxy-2-methylpropanoate + NAD(+) = 2-methyl-3-oxopropanoate + NADH + H(+) [RHEA:17681]
